Thymidylate biosynthesis in Mesomycoplasma hyopneumoniae 168-L

Genome GCF_000400855.1 (Mycoplasmota); 2 of 7 orthologous groups present.

- Dut2, Dimeric dUTPase (COG4508; EC 3.6.1.23): MHP168L_RS00525 (WP_228365408.1, 169 aa)
  dUTP + H2O = dUMP + diphosphate + H(+)
- Tmk, Thymidylate kinase (COG0125; EC 2.7.4.9): MHP168L_RS01480 (WP_014579725.1, 211 aa)
  dTMP + ATP = dTDP + ADP
Not found in this genome: NrdD (COG1328), Dcd (COG0717), Dut (COG0756), ThyA (COG0207), ThyX (COG1351)
